A pathway in Pan troglodytes.

Interactions (the order is not curated; it follows the arrows of the diagram):
1. Methionine + ATP => S-Adenosylmethionine (catalysed by MAT1A; Rhea 21081)
2. S-Adenosylmethionine => S-Adenosylhomocysteine + -CH3 (catalysed by MT)
3. S-Adenosylhomocysteine => Homocysteine + Adenosine (catalysed by AHCY; Rhea 21709)
4. Homocysteine + Betaine => Methionine + Dimethylglycine (catalysed by BHMT2; Rhea 22337; PMID 15122900)
5. Homocysteine + 5-Methyl tetrahydrofolate => Methionine + Tetra- hydrofolate (catalysed by MTR; Rhea 11173; PMID 11731805)
6. Homocysteine + Serine => Cystathionine (catalysed by CSE (CBS); Rhea 10113)
7. Cystathionine => Cysteine + (Alpha-KB, NH₄⁺) (catalysed by CTH; Rhea 14006)
8. Cysteine + Glu => Gamma-glutamylcysteine (catalysed by GCLC; Rhea 13286)
9. Cysteine => Cystine (Rhea 20598)
10. Cysteine + O₂ => Cysteine sulfinic acid (catalysed by CDO1; Rhea 20442)
11. Cysteine + KG => 3-Mercaptopyruvic acid + Glu (catalysed by GOT1; Rhea 17442; PMID 24611772)
12. Cysteine => H2S (catalysed by CSE (CBS))
13. Cysteine => H2S (catalysed by CTH; Rhea 20916)
14. Gamma-glutamylcysteine + Gly => Glutathione (catalysed by GSS; Rhea 13558)
15. Cystine => Cysteine (Rhea 20599)
16. Cystine + SO3 2- => S-sulfocysteine
17. Cysteine sulfinic acid + KG -> B-Sulfinyl pyruvate + Glu (catalysed by GOT1)
18. Cysteine sulfinic acid => Hypotaurine + CO₂ (catalysed by CSAD; Rhea 16878)
19. B-Sulfinyl pyruvate -> Sulfite
20. Sulfite + H₂O => Sulfate (catalysed by SUOX; Rhea 24601)
21. Hypotaurine => Taurine
22. 3-Mercaptopyruvic acid => H2S + Pyr (catalysed by MPST; Rhea 21741)
23. H2S -> RSSH (catalysed by SQR (SQOR))
24. RSSH => SO3 2- (catalysed by ETHE1)
25. RSSH => Thiosulfate(2−) + SO3 2- (catalysed by ST)
26. SO3 2- + H₂O => Sulfate (catalysed by SO; Rhea 24601)

Genes and proteins (15): GSS, MTR, MPST, GCLC, MAT1A, AHCY, CDO1, CSAD, SUOX, CBS, GOT1, BHMT2, CTH, SQOR, ETHE1

Metabolites: Methionine, Tetra- hydrofolate, Cystathionine, -CH3, ATP, Sulfate, KG, Taurine, 3-Mercaptopyruvic acid, Sulfite, S-Adenosylmethionine, Cysteine, CO₂, SO3 2-, Glutathione, S-Adenosylhomocysteine, Dimethylglycine, 5-Methyl tetrahydrofolate, Hypotaurine, Gamma-glutamylcysteine, Cystine, H2S, H₂O, S-sulfocysteine, Betaine, Alpha-KB, Pyr, Cysteine sulfinic acid, Serine, Glu, O₂, Thiosulfate(2−), B-Sulfinyl pyruvate, Homocysteine, RSSH, Adenosine, NH₄⁺, Gly

This is the pathway: Cysteine and methionine catabolism
Pan troglodytes pathway, WikiPathways WP4504
This pathway was inferred from Homo sapiens pathway WP4504.gpml (WP4504_r140762) with a 86.0% conversion rate.
Classified as: disease pathway; cysteine and methionine metabolic pathway; cysteine metabolic pathway; methionine degradation pathway; methionine cycle/metabolic pathway; amino acid metabolic pathway

This pathway visualizes the conversion of methionine to cysteine, after which it is further metabolized in either an oxidative or non-oxidative manner.
Several of these metabolites are altered in people suffering from MoCD and SO; changes in metabolite concentrations (comparing MoCD cases to controls) are highlighted in blue (see WP4507 for the pathway on MoCD).
This pathway was inspired by Chapter 12 of the book of Blau (ISBN 3642403360 (978-3642403361)).

Linked pathways: Transsulfuration pathway
Diagram labels: Non-oxidative cysteine pathway; Oxidative cysteine pathway
Notes on components:
- GSS: AKA Glutathione synthetase
- KG: aka a-ketoglutarate (a-KG)
- MTR: AKA Methionine synthase
- MPST: AKA 3-mercaptopyruvate sulfurtransferase
- GCLC: AKA Glutamate-cysteine ligase
- MAT1A: aka Methionine adenosyltransferase
- AHCY: AKA Adenosylhomocysteinase
- SO3 2-: AKA sulfite ion.
- CDO1: Cysteine dioxygenase type 1
- CSAD: AKA Cysteine sulfinic acid decarboxylase
- SUOX: AKA Sulfite oxidase
- CSE (CBS): aka Cystathionine beta-synthase
- GOT1: AKA Aspartate aminotransferase
- H2S: aka Hydrogen sulfide
- MT: AKA Methyltransferase
- BHMT2: AKA Betaine--homocysteine S-methyltransferase 1
- CTH: Cystathionine gamma-lyase
- Pyr: AKA Pyruvic acid
- ST: AKA sulfur transferase
- SQR (SQOR): AKA quinone oxidoreductase
- Glu: AKA glutamine
- Thiosulfate(2−): AKA thiosulfate ion
- RSSH: AKA persulfurated thiol-containing compound (RSSH)
- ETHE1: AKA sulfur dioxygenase
- SO: AKA Sulfite oxidase
Literature for components:
- 5-Methyl tetrahydrofolate: PMID 11076529
References:
- Bandarian V et al. (2002) Domain alternation switches B(12)-dependent methionine synthase to the activation conformation. Nat Struct Biol. PMID 11731805
- Smith AE et al. (2000) Protonation state of methyltetrahydrofolate in a binary complex with cobalamin-dependent methionine synthase. Biochemistry. PMID 11076529
- Castro C et al. (2004) Dissecting the catalytic mechanism of betaine-homocysteine S-methyltransferase by use of intrinsic tryptophan fluorescence and site-directed mutagenesis. Biochemistry. PMID 15122900
- Nenad Blau et al. (2014) 'Physician's Guide to the Diagnosis, Treatment, and Follow-Up of Inherited Metabolic Diseases Springer-Verlag Berlin Heidelberg. ISBN 9783642403361
- Miyamoto R et al. (2014) Contribution of cysteine aminotransferase and mercaptopyruvate sulfurtransferase to hydrogen sulfide production in peripheral neurons. J Neurochem. PMID 24611772